# beta-Lactam resistance - Ferrovum myxofaciens
KEGG pathway fmy01501
Organism: Ferrovum myxofaciens (Prokaryotes > Bacteria > Betaproteobacteria > Ferrovum)
Derived from the reference map by orthology, which does not show that the pathway is active here.
Class: Human Diseases > Drug resistance: antimicrobial

[Interactions and regulation (reference wiring, genes placed by orthology)]
- beta-Lactam antibiotics inhibits HO273_08515 [mrcA], mrdA, HO273_07085 [ftsI] and the complex of HO273_11530 [acrB] + HO273_11525 [acrA] + HO273_01865 [tolC]/HO273_02680 [tolC].
- beta-Lactam antibiotics indirectly activates HO273_05395 [ampG].
- HO273_05395 [ampG] indirectly activates nagZ.

[Genes]
- HO273_05395: MFS transporter [K08218]
- nagZ (HO273_02425): beta-N-acetylhexosaminidase [K01207; EC 3.2.1.52]
- HO273_11525: efflux RND transporter periplasmic adaptor subunit [K03585]
- HO273_11530: efflux RND transporter permease subunit [K18138]
- HO273_01865: TolC family protein [K12340]
- HO273_02680: TolC family protein [K12340]
- HO273_08515: penicillin-binding protein 1A [K05366; EC 2.4.99.28, 3.4.16.4]
- mrdA (HO273_05440): penicillin-binding protein 2 [K05515; EC 3.4.16.4]
- HO273_07085: penicillin-binding protein 2 [K03587; EC 3.4.16.4]
